Path2Models BMID000000141997: Fatty acid biosynthesis
Organism: Cryptococcus neoformans var. neoformans serotype D (strain B-3501A)
44 reactions and 10 genes.
The model assigns no subsystems; reactions are grouped by the KEGG pathway of their KEGG reaction, so a group may be only a fragment of its pathway. Arrows are two-way because the pipeline did not curate directions.

- H(+) + NADH(2-) + trans-Hexadec-2-enoyl-[acp] <=> NAD(+) + palmitoyl-[acyl-carrier protein] in the intracellular. Hexadecanoyl-[acyl-carrier protein]:malonyl-CoA C-acyltransferase(decarboxylating, oxoacyl- and enoyl-reducing) (EC 1.3.1.9, 2.3.1.86), encoded by CNBE4370.
- H2O + palmitoyl-[acyl-carrier protein] <=> H(+) + palmitate + holo-[acyl-carrier protein] in the intracellular. Oleoyl-[acyl-carrier protein] hydrolase (EC 2.3.1.85, 3.1.2.14), encoded by CNBE4370.
- CO(2) + 3-oxopalmitoyl-[acyl-carrier protein] + holo-[acyl-carrier protein] <=> carboxyacetyl-[acyl-carrier protein] + myristoyl-[acyl-carrier protein] in the intracellular. Tetradecanoyl-[acyl-carrier protein]:malonyl-[acyl-carrier-protein] C-acyltransferase (decarboxylating) (EC 2.3.1.179, 2.3.1.180, 2.3.1.41, 2.3.1.85, 2.3.1.86), encoded by CNBE4360.
- CO(2) + 3-Oxotetradecanoyl-[acp] + holo-[acyl-carrier protein] <=> carboxyacetyl-[acyl-carrier protein] + a dodecanoyl-[acp] in the intracellular. dodecanoyl-[acyl-carrier-protein]:malonyl-[acyl-carrier-protein] C-acyltransferase (decarboxylating) (EC 2.3.1.179, 2.3.1.180, 2.3.1.41, 2.3.1.85, 2.3.1.86), encoded by CNBE4360.
- H(+) + NADH(2-) + trans-Dodec-2-enoyl-[acp] <=> a dodecanoyl-[acp] + NAD(+) in the intracellular. Dodecanoyl-[acyl-carrier protein]:malonyl-CoA C-acyltransferase(decarboxylating, oxoacyl- and enoyl-reducing) (EC 1.3.1.9, 2.3.1.86), encoded by CNBE4370.
- H(+) + trans-Dodec-2-enoyl-[acp] + NADPH <=> NADP(+) + a dodecanoyl-[acp] in the intracellular. Dodecanoyl-[acyl-carrier protein]: malonyl-CoA C-acyltransferase(decarboxylating, oxoacyl- and enoyl-reducing and thioester-hydrolysing) (EC 1.3.1.10, 2.3.1.85), encoded by CNBE4370.
- H(+) + 3-oxopalmitoyl-[acyl-carrier protein] + NADPH <=> (3R)-3-Hydroxypalmitoyl-[acyl-carrier protein] + NADP(+) in the intracellular. (3R)-3-Hydroxypalmitoyl-[acyl-carrier-protein]:NADP+ oxidoreductase (EC 1.1.1.100, 2.3.1.85, 2.3.1.86), encoded by CNBE4360.
- H2O + trans-Hexadec-2-enoyl-[acp] <=> (3R)-3-Hydroxypalmitoyl-[acyl-carrier protein] in the intracellular. (3R)-3-Hydroxypalmitoyl-[acyl-carrier-protein] hydro-lyase (EC 2.3.1.85, 2.3.1.86, 4.2.1.59, 4.2.1.61), encoded by CNBE4370.
- H(+) + 3-Oxotetradecanoyl-[acp] + NADPH <=> (3R)-3-Hydroxytetradecanoyl-[acyl-carrier protein] + NADP(+) in the intracellular. (3R)-3-Hydroxytetradecanoyl-[acyl-carrier-protein]:NADP+ oxidoreductase (EC 1.1.1.100, 2.3.1.85, 2.3.1.86), encoded by CNBE4360.
- H2O + trans-Tetradec-2-enoyl-[acp] <=> (3R)-3-Hydroxytetradecanoyl-[acyl-carrier protein] in the intracellular. (3R)-3-Hydroxypalmitoyl-[acyl-carrier-protein] hydro-lyase (EC 2.3.1.85, 2.3.1.86, 4.2.1.59, 4.2.1.61), encoded by CNBE4370.
- H(+) + 3-Oxododecanoyl-[acp] + NADPH <=> (R)-3-Hydroxydodecanoyl-[acp] + NADP(+) in the intracellular. (3R)-3-Hydroxydodecanoyl-[acyl-carrier-protein]:NADP+ oxidoreductase (EC 1.1.1.100, 2.3.1.85, 2.3.1.86), encoded by CNBE4360.
- H2O + trans-Dodec-2-enoyl-[acp] <=> (R)-3-Hydroxydodecanoyl-[acp] in the intracellular. (3R)-3-Hydroxybutanoyl-[acyl-carrier-protein] hydro-lyase (EC 2.3.1.85, 2.3.1.86, 4.2.1.58, 4.2.1.59, 4.2.1.60, 4.2.1.61), encoded by CNBE4370.
- H(+) + 3-Oxodecanoyl-[acp] + NADPH <=> (3R)-3-Hydroxydecanoyl-[acyl-carrier protein] + NADP(+) in the intracellular. (3R)-3-Hydroxydecanoyl-[acyl-carrier-protein]:NADP+ oxidoreductase (EC 1.1.1.100, 2.3.1.85, 2.3.1.86), encoded by CNBE4360.
- H2O + trans-Dec-2-enoyl-[acp] <=> (3R)-3-Hydroxydecanoyl-[acyl-carrier protein] in the intracellular. (3R)-3-Hydroxybutanoyl-[acyl-carrier-protein] hydro-lyase (EC 2.3.1.85, 2.3.1.86, 4.2.1.58, 4.2.1.59, 4.2.1.60, 4.2.1.61), encoded by CNBE4370.
- H(+) + 3-Oxooctanoyl-[acp] + NADPH <=> (3R)-3-Hydroxyoctanoyl-[acyl-carrier protein] + NADP(+) in the intracellular. (3R)-3-Hydroxyoctanoyl-[acyl-carrier-protein]:NADP+ oxidoreductase (EC 1.1.1.100, 2.3.1.85, 2.3.1.86), encoded by CNBE4360.
- H2O + trans-Oct-2-enoyl-[acp] <=> (3R)-3-Hydroxyoctanoyl-[acyl-carrier protein] in the intracellular. (3R)-3-Hydroxybutanoyl-[acyl-carrier-protein] hydro-lyase (EC 2.3.1.85, 2.3.1.86, 4.2.1.58, 4.2.1.59, 4.2.1.61), encoded by CNBE4370.
- H(+) + 3-Oxohexanoyl-[acp] + NADPH <=> (R)-3-Hydroxyhexanoyl-[acp] + NADP(+) in the intracellular. (3R)-3-Hydroxyhexanoyl-[acyl-carrier-protein]:NADP+ oxidoreductase (EC 1.1.1.100, 2.3.1.85, 2.3.1.86), encoded by CNBE4360.
- H2O + trans-Hex-2-enoyl-[acp] <=> (R)-3-Hydroxyhexanoyl-[acp] in the intracellular. (3R)-3-Hydroxybutanoyl-[acyl-carrier-protein] hydro-lyase (EC 2.3.1.85, 2.3.1.86, 4.2.1.58, 4.2.1.59), encoded by CNBE4370.
- H(+) + acetoacetyl-[acyl-carrier protein] + NADPH <=> NADP(+) + (3R)-3-Hydroxybutanoyl-[acyl-carrier protein] in the intracellular. (3R)-3-Hydroxybutanoyl-[acyl-carrier protein]:NADP+ oxidoreductase (EC 1.1.1.100, 2.3.1.85, 2.3.1.86), encoded by CNBE4360.
- H2O + But-2-enoyl-[acyl-carrier protein] <=> (3R)-3-Hydroxybutanoyl-[acyl-carrier protein] in the intracellular. (3R)-3-Hydroxybutanoyl-[acyl-carrier-protein] hydro-lyase (EC 4.2.1.58, 4.2.1.59), encoded by CNBE4370.
- H(+) + 3-Oxostearoyl-[acp] + NADPH <=> 3-Hydroxyoctadecanoyl-[acp] + NADP(+) in the intracellular. R07763 (EC 1.1.1.100), encoded by CNBH0660.
- H2O + (2E)-Octadecenoyl-[acp] <=> 3-Hydroxyoctadecanoyl-[acp] in the intracellular. R07764 (EC 4.2.1.134), encoded by CNBE0670.
- H(+) + trans-Hexadec-2-enoyl-[acp] + NADPH <=> NADP(+) + palmitoyl-[acyl-carrier protein] in the intracellular. Hexadecanoyl-[acyl-carrier protein:malonyl-CoA C-acyltransferase(decarboxylating, oxoacyl- and enoyl-reducing and thioester-hydrolysing) (EC 1.3.1.10, 2.3.1.85), encoded by CNBE4370.
- H(+) + trans-Tetradec-2-enoyl-[acp] + NADPH <=> NADP(+) + myristoyl-[acyl-carrier protein] in the intracellular. Tetradecanoyl-[acyl-carrier protein]:malonyl-CoA C-acyltransferase(decarboxylating, oxoacyl- and enoyl-reducing and thioester-hydrolysing) (EC 1.3.1.10, 2.3.1.85), encoded by CNBE4370.
- H(+) + NADH(2-) + trans-Tetradec-2-enoyl-[acp] <=> myristoyl-[acyl-carrier protein] + NAD(+) in the intracellular. Tetradecanoyl-[acyl-carrier protein]:malonyl-CoA C-acyltransferase(decarboxylating, oxoacyl- and enoyl-reducing) (EC 1.3.1.9, 2.3.1.86), encoded by CNBE4370.
- H(+) + NADH(2-) + trans-Dec-2-enoyl-[acp] <=> decanoyl-[acyl-carrier protein] + NAD(+) in the intracellular. Decanoyl-[acyl-carrier protein]:malonyl-CoA C-acyltransferase(decarboxylating, oxoacyl- and enoyl-reducing) (EC 1.3.1.9, 2.3.1.86), encoded by CNBE4370.
- CO(2) + 3-Oxododecanoyl-[acp] + holo-[acyl-carrier protein] <=> decanoyl-[acyl-carrier protein] + carboxyacetyl-[acyl-carrier protein] in the intracellular. Decanoyl-[acyl-carrier protein]:malonyl-[acyl-carrier-protein] C-acyltransferase (decarboxylating) (EC 2.3.1.179, 2.3.1.180, 2.3.1.41, 2.3.1.85, 2.3.1.86), encoded by CNBE4360.
- H(+) + trans-Dec-2-enoyl-[acp] + NADPH <=> decanoyl-[acyl-carrier protein] + NADP(+) in the intracellular. Decanoyl-[acyl-carrier protein]:malonyl-CoA C-acyltransferase(decarboxylating, oxoacyl- and enoyl-reducing and thioester-hydrolysing) (EC 1.3.1.10, 2.3.1.85), encoded by CNBE4370.
- H(+) + trans-Oct-2-enoyl-[acp] + NADPH <=> NADP(+) + octanoyl-[acyl-carrier protein] in the intracellular. Octanoyl-[acyl-carrier protein]:malonyl-CoA C-acyltransferase(decarboxylating, oxoacyl- and enoyl-reducing and thioester-hydrolysing) (EC 1.3.1.10, 2.3.1.85), encoded by CNBE4370.
- H(+) + trans-Hex-2-enoyl-[acp] + NADPH <=> Hexanoyl-[acp] + NADP(+) in the intracellular. Hexanoyl-[acyl-carrier protein]:oxoacyl- and enoyl-reducing and thioester-hydrolysing) (EC 1.3.1.10, 2.3.1.85), encoded by CNBE4370.
- CO(2) + 3-Oxooctanoyl-[acp] + holo-[acyl-carrier protein] <=> carboxyacetyl-[acyl-carrier protein] + Hexanoyl-[acp] in the intracellular. hexanoyl-[acyl-carrier protein]:malonyl-[acyl-carrier-protein] C-acyltransferase (decarboxylating) (EC 2.3.1.179, 2.3.1.180, 2.3.1.41, 2.3.1.85, 2.3.1.86), encoded by CNBE4360.
- H(+) + NADH(2-) + trans-Hex-2-enoyl-[acp] <=> Hexanoyl-[acp] + NAD(+) in the intracellular. Hexanoyl-[acyl-carrier protein]:malonyl-CoA C-acyltransferase(decarboxylating, oxoacyl- and enoyl-reducing) (EC 1.3.1.9, 2.3.1.86), encoded by CNBE4370.
- H(+) + NADH(2-) + trans-Oct-2-enoyl-[acp] <=> NAD(+) + octanoyl-[acyl-carrier protein] in the intracellular. Octanoyl-[acyl-carrier protein]:malonyl-CoA C-acyltransferase(decarboxylating, oxoacyl- and enoyl-reducing) (EC 1.3.1.9, 2.3.1.86), encoded by CNBE4370.
- H(+) + NADH(2-) + But-2-enoyl-[acyl-carrier protein] <=> Butyryl-[acp] + NAD(+) in the intracellular. Butyryl-[acyl-carrier protein]:malonyl-CoA C-acyltransferase(decarboxylating, oxoacyl- and enoyl-reducing) (EC 1.3.1.9, 2.3.1.86), encoded by CNBE4370.
- CO(2) + 3-Oxohexanoyl-[acp] + holo-[acyl-carrier protein] <=> carboxyacetyl-[acyl-carrier protein] + Butyryl-[acp] in the intracellular. butyryl-[acyl-carrier protein]:malonyl-[acyl-carrier-protein] C-acyltransferase (decarboxylating) (EC 2.3.1.179, 2.3.1.180, 2.3.1.41, 2.3.1.85, 2.3.1.86), encoded by CNBE4360.
- H(+) + But-2-enoyl-[acyl-carrier protein] + NADPH <=> Butyryl-[acp] + NADP(+) in the intracellular. Butyryl-[acyl-carrier protein]:malonyl-CoA C-acyltransferase(decarboxylating, oxoacyl- and enoyl-reducing and thioester-hydrolysing) (EC 1.3.1.10), encoded by CNBE4370.
- CO(2) + 3-Oxodecanoyl-[acp] + holo-[acyl-carrier protein] <=> carboxyacetyl-[acyl-carrier protein] + octanoyl-[acyl-carrier protein] in the intracellular. Octanoyl-[acyl-carrier protein]:malonyl-[acyl-carrier-protein] C-acyltransferase (decarboxylating) (EC 2.3.1.179, 2.3.1.180, 2.3.1.41, 2.3.1.85, 2.3.1.86), encoded by CNBE4360.
- acetyl-[acyl-carrier protein] + carboxyacetyl-[acyl-carrier protein] <=> acetoacetyl-[acyl-carrier protein] + CO(2) + holo-[acyl-carrier protein] in the intracellular. Acyl-[acyl-carrier-protein]:malonyl-[acyl-carrier-protein] C-acyltransferase (decarboxylating) (EC 2.3.1.179, 2.3.1.180, 2.3.1.41, 2.3.1.85, 2.3.1.86), encoded by CNBE4360.
- CoA + carboxyacetyl-[acyl-carrier protein] <=> malonyl-CoA(5-) + holo-[acyl-carrier protein] in the intracellular. Malonyl-CoA:[acyl-carrier-protein] S-malonyltransferase (EC 2.3.1.0, 2.3.1.39, 2.3.1.85, 2.3.1.86), encoded by CNBE4370.
- CoA + acetyl-[acyl-carrier protein] <=> acetyl-CoA(4-) + holo-[acyl-carrier protein] in the intracellular. acetyl-CoA:[acyl-carrier-protein] S-acetyltransferase (EC 2.3.1.179, 2.3.1.180, 2.3.1.38, 2.3.1.41, 2.3.1.85, 2.3.1.86), encoded by CNBE4370.
- H(+) + malonyl-CoA(5-) + ADP + phosphate <=> acetyl-CoA(4-) + ATP + bicarbonate in the intracellular. Acetyl-CoA:carbon-dioxide ligase (ADP-forming) (EC 6.4.1.2), encoded by CNBF2520.
- H(+) + NADH(2-) + (2E)-Octadecenoyl-[acp] <=> Octadecanoyl-[acyl-carrier protein] + NAD(+) in the intracellular. R07765 (EC 1.3.1.93), encoded by CNBE1760.
- Oleoyl-[acyl-carrier protein] + 2 H2O + an oxidized electron acceptor <=> Octadecanoyl-[acyl-carrier protein] + AH2 + dioxygen in the intracellular. Acyl-[acyl-carrier-protein],hydrogen-donor:oxygen oxidoreductase (EC 1.14.19.2), encoded by CNBJ2280.
- diphosphate(3-) + AMP + palmitoyl-CoA <=> palmitate + CoA + ATP in the intracellular. Palmitate:CoA ligase (AMP-forming) (EC 6.2.1.12, 6.2.1.3), encoded by CNBC6580 or CNBH0690 or CNBA0860.

Genes: CNBE4370, CNBE4360, CNBC6580, CNBH0690, CNBA0860, CNBF2520, CNBH0660, CNBE0670, CNBE1760, CNBJ2280